L-valine biosynthesis in Cyclobacterium marinum DSM 745

Class: Amino-acid biosynthesis. Proteins placed by automatic annotation (unreviewed entries).

Sub-pathway: L-valine from pyruvate
Step 1 of 4: acetolactate synthase (EC 2.2.1.6). Genes: Cycma_2376 (G0J6S0), Cycma_2377 (G0J6S1)
  2 pyruvate + H(+) = (2S)-2-acetolactate + CO2 [RHEA:25249]
Step 3 of 4: dihydroxy-acid dehydratase (EC 4.2.1.9). Genes: ilvD (Cycma_2375, G0J6R9)
  (2R)-2,3-dihydroxy-3-methylbutanoate = 3-methyl-2-oxobutanoate + H2O [RHEA:24809]
  (2R,3R)-2,3-dihydroxy-3-methylpentanoate = (S)-3-methyl-2-oxopentanoate + H2O [RHEA:27694]
Step 4 of 4: branched-chain-amino-acid transaminase (EC 2.6.1.42). Genes: Cycma_4745 (G0J5I1)
  L-leucine + 2-oxoglutarate = 4-methyl-2-oxopentanoate + L-glutamate [RHEA:18321]
  L-isoleucine + 2-oxoglutarate = (S)-3-methyl-2-oxopentanoate + L-glutamate [RHEA:24801]
  L-valine + 2-oxoglutarate = 3-methyl-2-oxobutanoate + L-glutamate [RHEA:24813]
Step 4 of 4: branched-chain-amino-acid transaminase (EC 2.6.1.42). Genes: Cycma_0999 (G0IUK8)
  L-leucine + 2-oxoglutarate = 4-methyl-2-oxopentanoate + L-glutamate [RHEA:18321]
  L-valine + 2-oxoglutarate = 3-methyl-2-oxobutanoate + L-glutamate [RHEA:24813]
  L-isoleucine + 2-oxoglutarate = (S)-3-methyl-2-oxopentanoate + L-glutamate [RHEA:24801]

Not placed at a step:
Other members. Genes: Cycma_2378 (G0J6S2)
